# One carbon pool by folate - Rathayibacter oskolensis
KEGG pathway roe00670
Organism: Rathayibacter oskolensis (Prokaryotes > Bacteria > Actinomycetota > Rathayibacter)
The steps and any description are KEGG's general ones. This genome's genes are matched to them by orthology.
Class: Metabolism > Metabolism of cofactors and vitamins

[Reactions]
- S-Adenosyl-L-homocysteine => L-Homocysteine. S-Adenosyl-L-homocysteine + H2O <=> Adenosine + L-Homocysteine (R00192, EC 3.13.2.1). Catalysed by adenosylhomocysteinase: Q0F99_07765.
- 5,10-Methylenetetrahydrofolate <=> Tetrahydrofolate. 5,10-Methylenetetrahydrofolate + dUMP + NADPH + H+ <=> Tetrahydrofolate + dTMP + NADP+ (R06613, EC 2.1.1.148). Catalysed by thymidylate synthase (FAD): thyX (Q0F99_15625).
- 5,10-Methylenetetrahydrofolate => 5-Methyltetrahydrofolate. 5-Methyltetrahydrofolate + NAD+ <=> 5,10-Methylenetetrahydrofolate + NADH + H+ (R07168, EC 1.5.1.54). Catalysed by methylenetetrahydrofolate reductase (NADH): Q0F99_13510.
- Folinic acid => 5,10-Methenyltetrahydrofolate. ATP + Folinic acid + H+ <=> ADP + Orthophosphate + 5,10-Methenyltetrahydrofolate (R02301, EC 6.3.3.2). Catalysed by 5-formyltetrahydrofolate cyclo-ligase: Q0F99_01720.

[Other genes on the map]
- gcvH (Q0F99_00500): glycine cleavage system protein GcvH [K02437]
